Organism: Trifolium pratense

Inferred computationally, by protein orthology, from the curated rice pathway; names of forms and residue numbers follow that pathway's proteins.

Steps, following the curated links (steps without a link are placed after those that make their inputs):

Step 1: aspartate kinase
Inputs: L-Asp + ATP
Outputs: L-aspartyl-4-phosphate + ADP
Compartment: cytosol
Catalyst: aspartate kinase, aspartate kinase activity (EC 2.7.2.4)
Where:
  L-Asp = L-aspartate(1-)
  L-aspartyl-4-phosphate = 4-phospho-L-aspartic acid
  aspartate kinase = any of Homologues of aspartokinase (LOC_OS03G63330.1), Homologues of bifunctional aspartokinase/homoserine dehydrogenase (LOC_OS08G25390.1)
  Homologues of aspartokinase (LOC_OS03G63330.1) = any of LOC123907371, Tp57577_TGAC_v2_gene17482
  Homologues of bifunctional aspartokinase/homoserine dehydrogenase (LOC_OS08G25390.1) = any of LOC123914225, LOC123905207
Next: step 2
Leads on, in another pathway, to: aspartate-semialdehyde dehydrogenase plastidic

Step 2: aspartate-semialdehyde dehydrogenase
Inputs: L-aspartyl-4-phosphate + NADPH + H+
Outputs: L-aspartate-semialdehyde + NADP+ + Pi
Compartment: cytosol
Catalyst: aspartate-semialdehyde dehydrogenase, aspartate-semialdehyde dehydrogenase (NADP+) activity (EC 1.2.1.11)
Where:
  L-aspartate-semialdehyde = L-aspartic 4-semialdehyde
  aspartate-semialdehyde dehydrogenase = any of Homologues of semialdehyde dehydrogenase (LOC_OS03G42110.1), Tp57577_TGAC_v2_gene19271
  Homologues of semialdehyde dehydrogenase (LOC_OS03G42110.1) = any of Tp57577_TGAC_v2_gene11154, Tp57577_TGAC_v2_gene14865
Next: step 3
Leads on, in another pathway, to: homoserine dehydrogenase

Step 3: dihydrodipicolinate synthase
Inputs: L-aspartate-semialdehyde + PYR
Outputs: L-2,3-dihydrodipicolinate + 2 H2O
Compartment: cytosol
Catalyst: Homologues of dihydrodipicolinate synthase (LOC_OS04G48540.1), 4-hydroxy-tetrahydrodipicolinate synthase activity (EC 4.3.3.7)
Where:
  PYR = pyruvate
  L-2,3-dihydrodipicolinate = (S)-2,3-dihydrodipicolinic acid
  Homologues of dihydrodipicolinate synthase (LOC_OS04G48540.1) = any of Tp57577_TGAC_v2_gene26912, Tp57577_TGAC_v2_gene17473, LOC123896895, Tp57577_TGAC_v2_gene17479
Next: step 4
Leads on, in another pathway, to: dihydrodipicolinate reductase plastidic

Step 4: dihydrodipicolinate reductase
Inputs: L-2,3-dihydrodipicolinate + NAD(P)H + H+
Outputs: tetrahydrodipicolinate + NAD(P)+
Compartment: cytosol
Catalyst: dihydrodipicolinate reductase, 4-hydroxy-tetrahydrodipicolinate reductase activity (EC 1.17.1.8)
Where:
  NAD(P)H = any of NADH, NADPH
  tetrahydrodipicolinate = (S)-2,3,4,5-tetrahydrodipicolinate(2-)
  NAD(P)+ = any of NAD+, NADP+
  dihydrodipicolinate reductase = any of LOC123884098, Homologues of semialdehyde dehydrogenase (LOC_OS03G42110.1), LOC123885643, Tp57577_TGAC_v2_gene38515, Homologues of glyceraldehyde-3-phosphate dehydrogenase (LOC_OS04G40950.1), Tp57577_TGAC_v2_gene1595, Homologues of glyceraldehyde-3-phosphate dehydrogenase (LOC_OS08G03290.1)
  Homologues of glyceraldehyde-3-phosphate dehydrogenase (LOC_OS04G40950.1) = any of Tp57577_TGAC_v2_gene38488, LOC123911348, LOC123883502
  Homologues of glyceraldehyde-3-phosphate dehydrogenase (LOC_OS08G03290.1) = any of Tp57577_TGAC_v2_gene38488, LOC123911348, LOC123883502
Leads on, in another pathway, to: diaminopimelate aminotransferase plastidic

Step 5: diaminopimelate decarboxylase
Inputs: meso-diaminopimelate
Outputs: CO2 + L-Lys
Compartment: cytosol
Catalyst: Tp57577_TGAC_v2_gene10514, diaminopimelate decarboxylase activity (EC 4.1.1.20)
Where:
  meso-diaminopimelate = meso-2,6-diaminopimelic acid
  L-Lys = L-lysinium(1+)

Participating genes (19): LOC123883502, LOC123884098, LOC123885643, LOC123896895, LOC123905207, LOC123907371, LOC123911348, LOC123914225, Tp57577_TGAC_v2_gene10514, Tp57577_TGAC_v2_gene11154, Tp57577_TGAC_v2_gene14865, Tp57577_TGAC_v2_gene1595, Tp57577_TGAC_v2_gene17473, Tp57577_TGAC_v2_gene17479, Tp57577_TGAC_v2_gene17482, Tp57577_TGAC_v2_gene19271, Tp57577_TGAC_v2_gene26912, Tp57577_TGAC_v2_gene38488, Tp57577_TGAC_v2_gene38515

Pathway: Lysine biosynthesis I
Plant Reactome R-TPR-1119273; GO: obsolete L-lysine biosynthetic process via diaminopimelate and N-succinyl-2-amino-6-ketopimelate (GO:0033359)

Part of: Amino acid biosynthesis